Ascorbate and aldarate metabolism in Vanderwaltozyma polyspora (strain ATCC 22028 / DSM 70294)
Subsystem of Path2Models BMID000000141755, a genome-scale metabolic model of Vanderwaltozyma polyspora (strain ATCC 22028 / DSM 70294). It holds 2 reactions and 1 gene.
The model assigns no subsystems; reactions are grouped by the KEGG pathway of their KEGG reaction, so a group may be only a fragment of its pathway. Arrows are two-way because the pipeline did not curate directions.

reaction | equation | compartment | EC | gene rule | PMID
MNXR5727_i: 2,5-dioxopentanoate:NADP+ 5-oxidoreductase | H2O + NADP(+) + 2,5-dioxopentanoate <=> 2 H(+) + 2-oxoglutarate + NADPH | intracellular | 1.2.1.-, 1.2.1.26, 1.2.1.3 | ALD4 [Kpol_538p48] | -
MNXR31570_i: D-Glucuronolactone:NAD+ oxidoreductase | 3 H(+) + NADH(2-) + D-glucarate <=> D-glucurono-6,3-lactone + 2 H2O + NAD(+) | intracellular | 1.2.1.3 | ALD4 [Kpol_538p48] | -